Pathway: Lipoic acid metabolism - Ustilaginoidea virens
KEGG pathway uvi00785
Organism: Ustilaginoidea virens (Eukaryotes > Fungi > Ascomycetes > Sordariomycetes)
The steps and any description are KEGG's general ones. This genome's genes are matched to them by orthology.
Only part of this genome's gene assignments is listed here.
Class: Metabolism > Metabolism of cofactors and vitamins

Pyruvate oxidation, pyruvate => acetyl-CoA (module M00307, complete in this genome):
1) Pyruvate + Thiamin diphosphate => 2-(alpha-Hydroxyethyl)thiamine diphosphate. Pyruvate + Thiamin diphosphate <=> 2-(alpha-Hydroxyethyl)thiamine diphosphate + CO2 (R00014, EC 1.2.4.1). Catalysed by pyruvate dehydrogenase E1 component subunit alpha: UV8b_06430 (66067207); pyruvate dehydrogenase E1 component subunit beta: UV8b_05853 (66066630).
2) 2-(alpha-Hydroxyethyl)thiamine diphosphate + Enzyme N6-(lipoyl)lysine <=> [Dihydrolipoyllysine-residue acetyltransferase] S-acetyldihydrolipoyllysine + Thiamin diphosphate (R03270, EC 1.2.4.1). Catalysed by pyruvate dehydrogenase E1 component subunit alpha: UV8b_06430; pyruvate dehydrogenase E1 component subunit beta: UV8b_05853.
3) [Dihydrolipoyllysine-residue acetyltransferase] S-acetyldihydrolipoyllysine => Acetyl-CoA + Enzyme N6-(dihydrolipoyl)lysine. Acetyl-CoA + Enzyme N6-(dihydrolipoyl)lysine <=> CoA + [Dihydrolipoyllysine-residue acetyltransferase] S-acetyldihydrolipoyllysine (R02569, EC 2.3.1.12). Catalysed by pyruvate dehydrogenase E2 component (dihydrolipoyllysine-residue acetyltransferase): UV8b_00197 (66060975).
* Alternative to steps 1-3: Pyruvate => Acetyl-CoA. Pyruvate + CoA + NAD+ <=> Acetyl-CoA + CO2 + NADH + H+ (R00209, EC 1.2.1.104). Catalysed by pyruvate dehydrogenase E1 component subunit alpha: UV8b_06430; pyruvate dehydrogenase E1 component subunit beta: UV8b_05853; dihydrolipoyl dehydrogenase: UV8b_03058 (66063836); pyruvate dehydrogenase E2 component (dihydrolipoyllysine-residue acetyltransferase): UV8b_00197.
4) Enzyme N6-(dihydrolipoyl)lysine <=> Enzyme N6-(lipoyl)lysine. Enzyme N6-(dihydrolipoyl)lysine + NAD+ <=> Enzyme N6-(lipoyl)lysine + NADH + H+ (R07618, EC 1.8.1.4). Catalysed by dihydrolipoyl dehydrogenase: UV8b_03058.

Glycine cleavage system (module M00621, complete in this genome):
1) Glycine + Lipoylprotein <=> [Protein]-S8-aminomethyldihydrolipoyllysine + CO2 (R03425, EC 1.4.4.2). Catalysed by glycine cleavage system P protein (glycine dehydrogenase): UV8b_02257 (66063035).
2) [Protein]-S8-aminomethyldihydrolipoyllysine + Tetrahydrofolate <=> Dihydrolipoylprotein + 5,10-Methylenetetrahydrofolate + Ammonia (R04125, EC 2.1.2.10). Catalysed by glycine cleavage system T protein (aminomethyltransferase): UV8b_02385 (66063163).
3) Dihydrolipoylprotein <=> Lipoylprotein. Dihydrolipoylprotein + NAD+ <=> Lipoylprotein + NADH + H+ (R03815, EC 1.8.1.4). Catalysed by dihydrolipoyl dehydrogenase: UV8b_03058.
4) From the substrate of step 2: Glycine + Tetrahydrofolate => Ammonia + 5,10-Methylenetetrahydrofolate. Glycine + Tetrahydrofolate + NAD+ <=> 5,10-Methylenetetrahydrofolate + Ammonia + CO2 + NADH + H+ (R01221, EC 1.4.1.27). Catalysed by glycine cleavage system P protein (glycine dehydrogenase): UV8b_02257; dihydrolipoyl dehydrogenase: UV8b_03058; glycine cleavage system T protein (aminomethyltransferase): UV8b_02385; glycine cleavage system H protein: UV8b_07087 (66067864).

Lipoic acid biosynthesis, eukaryotes, octanoyl-ACP => dihydrolipoyl-H (module M00882, complete in this genome):
1) Octanoyl-[acp] => [Glycine cleavage system H]-N6-octanoyl-L-lysine. Octanoyl-[acp] + Glycine cleavage system H <=> [Glycine cleavage system H]-N6-octanoyl-L-lysine + Acyl-carrier protein (R12428, EC 2.3.1.181). Catalysed by lipoyl(octanoyl) transferase 2: UV8b_02222 (66063000).
2) [Glycine cleavage system H]-N6-octanoyl-L-lysine => Dihydrolipoylprotein. [Glycine cleavage system H]-N6-octanoyl-L-lysine + [Fe-S] cluster scaffold protein carrying a [4Fe-4S]2+ cluster + 2 S-Adenosyl-L-methionine + 2 Reduced [2Fe-2S] ferredoxin + 8 H+ <=> Dihydrolipoylprotein + [Fe-S] cluster scaffold protein + 2 Hydrogen sulfide + 4 Fe2+ + 2 L-Methionine + 2 5'-Deoxyadenosine + 2 Oxidized [2Fe-2S] ferredoxin (R12424, EC 2.8.1.8). Catalysed by lipoyl synthase: UV8b_02309 (66063087).

Further reactions:
* [Lipoyl-carrier protein E2]-N6-octanoyl-L-lysine => Enzyme N6-(dihydrolipoyl)lysine. [Lipoyl-carrier protein E2]-N6-octanoyl-L-lysine + [Fe-S] cluster scaffold protein carrying a [4Fe-4S]2+ cluster + 2 S-Adenosyl-L-methionine + 2 Reduced [2Fe-2S] ferredoxin + 8 H+ <=> Enzyme N6-(dihydrolipoyl)lysine + [Fe-S] cluster scaffold protein + 2 Hydrogen sulfide + 4 Fe2+ + 2 L-Methionine + 2 5'-Deoxyadenosine + 2 Oxidized [2Fe-2S] ferredoxin (R12423, EC 2.8.1.8). Catalysed by lipoyl synthase: UV8b_02309.
* Links Enzyme N6-(dihydrolipoyl)lysine + 2-Methylpropanoyl-CoA and [Dihydrolipoyllysine-residue (2-methylpropanoyl)transferase] S-(2-methylpropanoyl)dihydrolipoyllysine. 2-Methylpropanoyl-CoA + Enzyme N6-(dihydrolipoyl)lysine <=> CoA + [Dihydrolipoyllysine-residue (2-methylpropanoyl)transferase] S-(2-methylpropanoyl)dihydrolipoyllysine (R02662, EC 2.3.1.168). Catalysed by 2-oxoisovalerate dehydrogenase E2 component (dihydrolipoyl transacylase): UV8b_02627 (66063405).
* Links Enzyme N6-(dihydrolipoyl)lysine + (S)-2-Methylbutanoyl-CoA and [Dihydrolipoyllysine-residue (2-methylpropanoyl)transferase] S-(2-methylbutanoyl)dihydrolipoyllysine. (S)-2-Methylbutanoyl-CoA + Enzyme N6-(dihydrolipoyl)lysine <=> CoA + [Dihydrolipoyllysine-residue (2-methylpropanoyl)transferase] S-(2-methylbutanoyl)dihydrolipoyllysine (R03174, EC 2.3.1.168). Catalysed by 2-oxoisovalerate dehydrogenase E2 component (dihydrolipoyl transacylase): UV8b_02627.
* Links Enzyme N6-(dihydrolipoyl)lysine + 3-Methylbutanoyl-CoA and [Dihydrolipoyllysine-residue (2-methylpropanoyl)transferase] S-(3-methylbutanoyl)dihydrolipoyllysine. 3-Methylbutanoyl-CoA + Enzyme N6-(dihydrolipoyl)lysine <=> CoA + [Dihydrolipoyllysine-residue (2-methylpropanoyl)transferase] S-(3-methylbutanoyl)dihydrolipoyllysine (R04097, EC 2.3.1.168). Catalysed by 2-oxoisovalerate dehydrogenase E2 component (dihydrolipoyl transacylase): UV8b_02627.
* 2-Oxoglutarate + Thiamin diphosphate => 3-Carboxy-1-hydroxypropyl-ThPP. 2-Oxoglutarate + Thiamin diphosphate <=> 3-Carboxy-1-hydroxypropyl-ThPP + CO2 (R00621, EC 1.2.4.2). Catalysed by 2-oxoglutarate dehydrogenase E1 component: UV8b_05049 (66065827).
* 3-Carboxy-1-hydroxypropyl-ThPP + Enzyme N6-(lipoyl)lysine <=> [Dihydrolipoyllysine-residue succinyltransferase] S-succinyldihydrolipoyllysine + Thiamin diphosphate (R03316, EC 1.2.4.2). Catalysed by 2-oxoglutarate dehydrogenase E1 component: UV8b_05049.
* Links Thiamin diphosphate + 3-Methyl-2-oxobutanoic acid and 2-Methyl-1-hydroxypropyl-ThPP. 3-Methyl-2-oxobutanoic acid + Thiamin diphosphate <=> 2-Methyl-1-hydroxypropyl-ThPP + CO2 (R07599, EC 1.2.4.4). Catalysed by 2-oxoisovalerate dehydrogenase E1 component subunit alpha: UV8b_00660 (66061438); 2-oxoisovalerate dehydrogenase E1 component subunit beta: UV8b_05360 (66066137).
* Links 2-Methyl-1-hydroxypropyl-ThPP + Enzyme N6-(lipoyl)lysine and Thiamin diphosphate + [Dihydrolipoyllysine-residue (2-methylpropanoyl)transferase] S-(2-methylpropanoyl)dihydrolipoyllysine. 2-Methyl-1-hydroxypropyl-ThPP + Enzyme N6-(lipoyl)lysine <=> [Dihydrolipoyllysine-residue (2-methylpropanoyl)transferase] S-(2-methylpropanoyl)dihydrolipoyllysine + Thiamin diphosphate (R07600, EC 1.2.4.4). Catalysed by 2-oxoisovalerate dehydrogenase E1 component subunit alpha: UV8b_00660; 2-oxoisovalerate dehydrogenase E1 component subunit beta: UV8b_05360.
* Links Thiamin diphosphate + 4-Methyl-2-oxopentanoate and 3-Methyl-1-hydroxybutyl-ThPP. 4-Methyl-2-oxopentanoate + Thiamin diphosphate <=> 3-Methyl-1-hydroxybutyl-ThPP + CO2 (R07601, EC 1.2.4.4). Catalysed by 2-oxoisovalerate dehydrogenase E1 component subunit alpha: UV8b_00660; 2-oxoisovalerate dehydrogenase E1 component subunit beta: UV8b_05360.
* Links 3-Methyl-1-hydroxybutyl-ThPP + Enzyme N6-(lipoyl)lysine and Thiamin diphosphate + [Dihydrolipoyllysine-residue (2-methylpropanoyl)transferase] S-(3-methylbutanoyl)dihydrolipoyllysine. 3-Methyl-1-hydroxybutyl-ThPP + Enzyme N6-(lipoyl)lysine <=> [Dihydrolipoyllysine-residue (2-methylpropanoyl)transferase] S-(3-methylbutanoyl)dihydrolipoyllysine + Thiamin diphosphate (R07602, EC 1.2.4.4). Catalysed by 2-oxoisovalerate dehydrogenase E1 component subunit alpha: UV8b_00660; 2-oxoisovalerate dehydrogenase E1 component subunit beta: UV8b_05360.
* Links Thiamin diphosphate + (S)-3-Methyl-2-oxopentanoic acid and 2-Methyl-1-hydroxybutyl-ThPP. (S)-3-Methyl-2-oxopentanoic acid + Thiamin diphosphate <=> 2-Methyl-1-hydroxybutyl-ThPP + CO2 (R07603, EC 1.2.4.4). Catalysed by 2-oxoisovalerate dehydrogenase E1 component subunit alpha: UV8b_00660; 2-oxoisovalerate dehydrogenase E1 component subunit beta: UV8b_05360.
* Links 2-Methyl-1-hydroxybutyl-ThPP + Enzyme N6-(lipoyl)lysine and Thiamin diphosphate + [Dihydrolipoyllysine-residue (2-methylpropanoyl)transferase] S-(2-methylbutanoyl)dihydrolipoyllysine. 2-Methyl-1-hydroxybutyl-ThPP + Enzyme N6-(lipoyl)lysine <=> [Dihydrolipoyllysine-residue (2-methylpropanoyl)transferase] S-(2-methylbutanoyl)dihydrolipoyllysine + Thiamin diphosphate (R07604, EC 1.2.4.4). Catalysed by 2-oxoisovalerate dehydrogenase E1 component subunit alpha: UV8b_00660; 2-oxoisovalerate dehydrogenase E1 component subunit beta: UV8b_05360.
* [Dihydrolipoyllysine-residue succinyltransferase] S-glutaryldihydrolipoyllysine => Enzyme N6-(dihydrolipoyl)lysine + Glutaryl-CoA. Glutaryl-CoA + Enzyme N6-(dihydrolipoyl)lysine <=> CoA + [Dihydrolipoyllysine-residue succinyltransferase] S-glutaryldihydrolipoyllysine (R02571, EC 2.3.1.61). Catalysed by 2-oxoglutarate dehydrogenase E2 component (dihydrolipoamide succinyltransferase): UV8b_06350 (66067127).
* [Dihydrolipoyllysine-residue succinyltransferase] S-succinyldihydrolipoyllysine => Succinyl-CoA + Enzyme N6-(dihydrolipoyl)lysine. Succinyl-CoA + Enzyme N6-(dihydrolipoyl)lysine <=> CoA + [Dihydrolipoyllysine-residue succinyltransferase] S-succinyldihydrolipoyllysine (R02570, EC 2.3.1.61). Catalysed by 2-oxoglutarate dehydrogenase E2 component (dihydrolipoamide succinyltransferase): UV8b_06350.
* (R)-Lipoate => Lipoyl-AMP. ATP + (R)-Lipoate <=> Diphosphate + Lipoyl-AMP (R07770, EC 6.3.1.20). Catalysed by lipoate---protein ligase: UV8b_05578 (66066355).
* Octanoic acid => [Lipoyl-carrier protein E2]-N6-octanoyl-L-lysine. ATP + Octanoic acid + Lipoyl-carrier protein E2 <=> [Lipoyl-carrier protein E2]-N6-octanoyl-L-lysine + AMP + Diphosphate (R12429, EC 6.3.1.20). Catalysed by lipoate---protein ligase: UV8b_05578.
* (R)-Lipoate => Lipoylprotein. ATP + (R)-Lipoate + Glycine cleavage system H <=> Lipoylprotein + AMP + Diphosphate (R12433, EC 6.3.1.20). Catalysed by lipoate---protein ligase: UV8b_05578.
* Dihydrolipoate => Dihydrolipoyl-AMP. ATP + Dihydrolipoate <=> Dihydrolipoyl-AMP + Diphosphate (R12434). Catalysed by lipoate---protein ligase: UV8b_05578.
* (R)-Lipoate => Enzyme N6-(lipoyl)lysine. ATP + (R)-Lipoate + Lipoyl-carrier protein E2 <=> Enzyme N6-(lipoyl)lysine + AMP + Diphosphate (R12449, EC 6.3.1.20). Catalysed by lipoate---protein ligase: UV8b_05578.

Modules complete in this genome:
* Glycine cleavage system (M00621)
* Pyruvate oxidation, pyruvate => acetyl-CoA (M00307)
* Lipoic acid biosynthesis, eukaryotes, octanoyl-ACP => dihydrolipoyl-H (M00882)
